ADP-L-glycero-beta-D-manno-heptose biosynthesis in Kluyvera genomosp. 3

Class: Nucleotide-sugar biosynthesis. Proteins placed by automatic annotation (unreviewed entries).

Sub-pathway: ADP-L-glycero-beta-D-manno-heptose from D-glycero-beta-D-manno-heptose 7-phosphate
Step 2 of 4: D-glycero-beta-D-manno-heptose 1,7-bisphosphate 7-phosphatase (EC 3.1.3.82). Genes: gmhB (GY169_18985, A0A248KLB6)
  D-glycero-beta-D-manno-heptose 1,7-bisphosphate + H2O = D-glycero-beta-D-manno-heptose 1-phosphate + phosphate [RHEA:28518]
Step 3 of 4: D-glycero-beta-D-manno-heptose 1-phosphate adenylyltransferase (EC 2.7.7.70); D-glycero-beta-D-manno-heptose-7-phosphate kinase (EC 2.7.1.167). Genes: hldE (GY169_03595, A0A6G9RGK8)
  D-glycero-beta-D-manno-heptose 1-phosphate + ATP + H(+) = ADP-D-glycero-beta-D-manno-heptose + diphosphate [RHEA:27465]
  D-glycero-beta-D-manno-heptose 7-phosphate + ATP = D-glycero-beta-D-manno-heptose 1,7-bisphosphate + ADP + H(+) [RHEA:27473]
Step 4 of 4: ADP-glyceromanno-heptose 6-epimerase (EC 5.1.3.20). Genes: rfaD (GY169_01190, A0A248KF81)
  ADP-D-glycero-beta-D-manno-heptose = ADP-L-glycero-beta-D-manno-heptose [RHEA:17577]
